1,6-anhydro-N-acetylmuramate degradation in Cognatishimia activa

Class: Amino-sugar metabolism. Proteins placed by automatic annotation (unreviewed entries).

Member: anhydro-N-acetylmuramic acid kinase (EC 2.7.1.170). Genes: anmK (TA5114_02960, A0A0P1IU73)
  1,6-anhydro-N-acetyl-beta-muramate + ATP + H2O = N-acetyl-D-muramate 6-phosphate + ADP + H(+) [RHEA:24952]
